Target: Becn1
Organism: Mus musculus (translated from human by orthology)
Identifier: O88597
Protein name: Beclin-1

Regulation collected from pathway and interaction resources:
Ulk1 activates Becn1 [ARN, BioGRID, HINT, PhosphoSite, REACH, RLIMS-P, SIGNOR, SPIKE, Sparser; PMID 23685627, 28518135, 27693506, 28059666, 29313410, 28238651, 24191236, 24370004, 24834848, 24848530, 25026281, 25026296, 25373623, 25484070, 25545884, 25891078, 25982797, 26008601, 26108642, 26390974, 26546165, 26921696, 28301741, 29233870, 29233871, 29371398, 29734735, 29867359, 30292171, 30397185, 30767700, 31191364, 31208283, 31307584, 31634675, 31781334, 32033142, 32516305, 32518187, 32681102, 32974004, 34204202, 35053316, 29671878, 16940348, 17595159]
Bcl2 (Apoptosis regulator Bcl-2) inhibits Becn1 [ARN, BioGRID, HINT, HPRD, InnateDB, IntAct, Lit-BM-17, SIGNOR, SPIKE, Wang; PMID 16179260, 17438366, 19050071, 19273585, 19347031, 20622903, 23541952, 23954414, 24034250, 9765397, 20010695, 22205736, 22241963, 23115300, 23168911, 23316280, 24599950, 29157081, 29955058, 17446862, 18641390, 19180116, 19959994, 20711182, 21139567, 21358617, 24141421, 24472739, 29849149, 20889974, 21543763, 21971985, 22622204, 23479509, 23504944, 23564079, 25891078, 25984893, 28128446, 17643073, 18570871, 16799551, 16713569]
Pik3c3 (Phosphatidylinositol 3-kinase catalytic subunit type 3) activates Becn1 [BioGRID, HINT, InnateDB, IntAct, Lit-BM-17, SIGNOR, SPIKE; PMID 16390869, 23315026, 36042481, 16179260, 17438366, 18628207, 18843052, 19050071, 19270696, 19379691, 19713971, 20562859, 20711182, 21936852, 23316280, 23332761, 23364696, 23954414, 24034250, 24056303, 24472739, 24785657, 25490155, 25594178, 26496610, 26783301, 27398911, 27513923, 28757208, 33422265, 35271311, 23974797, 24980959, 24980960, 25825496, 25906440, 28128446, 19270693]
Atg14 (Beclin 1-associated autophagy-related key regulator) activates Becn1 [ARN, DIP, HINT, HuRI, InnateDB, IntAct, Lit-BM-17, REACH, SPIKE, Sparser; PMID 18843052, 19050071, 19270696, 20562859, 23954414, 24034250, 23112296, 27513923, 20711182, 21062745, 22081109, 22493499, 23332761, 25490155, 25594178, 26496610, 27383850, 28757208, 29866835, 33961781, 35271311, 32296183, 24980960, 25891078, 26108642, 30767700, 19223761, 19270693]
Uvrag (UV radiation resistance-associated protein) activates (majority of sources) or inhibits Becn1 [ARN, BioGRID, DIP, HINT, HuRI, InnateDB, IntAct, Lit-BM-17, SIGNOR, SPIKE; PMID 16799551, 18641390, 18843052, 19050071, 19270696, 20562859, 23954414, 24034250, 24956373, 24056303, 21597469, 22081109, 22493499, 25490155, 26496610, 29866835, 33692360, 34386498, 35271311, 32296183, 27203177, 17106237, 21311563, 19172397]
Bcl2l1 (Bcl-2-like protein 1) inhibits (majority of sources) or activates Becn1 [BioGRID, ELM, HINT, HPRD, InnateDB, IntAct, LMPID, Lit-BM-17, SIGNOR, SPIKE; PMID 33931087, 17337444, 17446862, 17659302, 18628207, 18641390, 19049976, 19180116, 19713971, 24141421, 30626284, 33961781, 9765397, 24443581, 24115198, 22219388, 16713569]
Ambra1 (Activating molecule in BECN1-regulated autophagy protein 1) activates Becn1 [ARN, BioGRID, HINT, HPRD, InnateDB, IntAct, Lit-BM-17, SIGNOR, SPIKE; PMID 17589504, 20417604, 20562859, 23954414, 33562550, 20711182, 21358617, 23974797, 25438055, 20921139, 24587252, 25499913]
Egfr (Epidermal growth factor receptor) inhibits Becn1 [IntAct, PhosphoSite, REACH, SIGNOR, Sparser, iPTMnet; PMID 24034250, 35512704, 29610308, 26071895, 26546165, 26692106, 28085066, 29152075, 30370269, 31752345, 34204202]
Rubcn (Run domain Beclin-1-interacting and cysteine-rich domain-containing protein) inhibits Becn1 [BioGRID, HINT, InnateDB, IntAct, SPIKE; PMID 26876213, 19270696, 20562859, 22493499, 23954414, 24034250, 25594178, 33961781, 22423967, 19270693]
Stk4 (Serine/threonine-protein kinase 4) activates Becn1 [PhosphoSite, REACH, SIGNOR, Sparser, iPTMnet; PMID 24141421, 24834848, 25132912, 26546165, 27218122, 28101515, 29632474, 30626284, 33082313, 34204202]
Dapk3 (Death-associated protein kinase 3) acts on Becn1 [PhosphoSite, REACH, Sparser; PMID 23878393, 25693418, 26994142, 29079782, 30057310, 31220095, 31696776, 32187724, 33425768]
Becn1 (Beclin-1) activates Becn1 [HINT, InnateDB, Lit-BM-17, SPIKE; PMID 18641390, 19270696, 20562859, 24034250, 27383850, 19050071, 20501938]
Mapkapk2 (MAP kinase-activated protein kinase 2) activates Becn1 [PhosphoSite, REACH, RLIMS-P, SIGNOR, Sparser, iPTMnet; PMID 25693418, 26546165, 29371398, 30767700, 31877888]
Gopc (Golgi-associated PDZ and coiled-coil motif-containing protein) activates Becn1 [HINT, HPRD, InnateDB, Lit-BM-17, SIGNOR, SPIKE; PMID 12372286, 19837375, 21311563, 16713569]
Mapkapk3 (MAP kinase-activated protein kinase 3) activates Becn1 [PhosphoSite, REACH, RLIMS-P, SIGNOR, Sparser, iPTMnet; PMID 25693418, 26546165, 30767700, 31877888]
Sh3glb1 activates Becn1 [HINT, InnateDB, SIGNOR; PMID 17891140, 20562859, 24056303, 21311563]
Mcl1 (Induced myeloid leukemia cell differentiation protein Mcl-1 homolog) inhibits Becn1 [BioGRID, HINT, SPIKE; PMID 21139567, 17446862, 21353614]
Nedd4 (E3 ubiquitin-protein ligase NEDD4) activates Becn1 [Lit-BM-17, SIGNOR; PMID 21936852, 28128446, 29251248]
Rock1 (Rho-associated protein kinase 1) activates Becn1 [REACH, SIGNOR, Sparser; PMID 23877263, 25944062, 27593926]
Tab2 (TGF-beta-activated kinase 1 and MAP3K7-binding protein 2) acts on Becn1 [IntAct, Lit-BM-17, Sparser; PMID 22081109, 21976705, 29875204]
Vmp1 (Vacuole membrane protein 1) activates Becn1 [ARN, HINT, InnateDB, SPIKE; PMID 19056683, 23316280, 17940279]
Akt1 (RAC-alpha serine/threonine-protein kinase) inhibits Becn1 [HINT, PhosphoSite, REACH, SIGNOR, Sparser, iPTMnet; PMID 23112296, 31852899]
Prkaa1 (5'-AMP-activated protein kinase catalytic subunit alpha-1) acts on Becn1 [PhosphoSite, Sparser; PMID 27304906, 30057310]
Atm (Serine-protein kinase ATM) acts on Becn1 [PhosphoSite; PMID 31260798]
Atxn3 (Ataxin-3) activates Becn1 [IntAct, KEGG-MEDICUS; PMID 28445460]
Camk2a (Calcium/calmodulin-dependent protein kinase type II subunit alpha) acts on Becn1 [PhosphoSite; PMID 24685158]
Chek2 (Serine/threonine-protein kinase Chk2) activates Becn1 [PhosphoSite, REACH, SIGNOR, iPTMnet; PMID 32187724]
Csnk1g2 (Casein kinase I isoform gamma-2) acts on Becn1 [ELM, PhosphoSite, iPTMnet; PMID 26008601]
Hmgb1 (High mobility group protein B1) inhibits Becn1 [ARN, SPIKE; PMID 20819940]
Jak2 (Tyrosine-protein kinase JAK2) activates Becn1 [REACH, SIGNOR, Sparser; PMID 34131122]
Klhl20 (Kelch-like protein 20) inhibits Becn1 [SIGNOR; PMID 26687681]
Mapk8 acts on Becn1 [ARN; PMID 19060920]
Pink1 (Serine/threonine-protein kinase PINK1, mitochondrial) activates Becn1 [InnateDB, SPIKE; PMID 20057503]
Ptk2 (Focal adhesion kinase 1) acts on Becn1 [PhosphoSite, REACH, RLIMS-P; PMID 27994061]
Rela (Transcription factor p65) activates Becn1 [ARN, Wang; PMID 19289499]
Styk1 (Tyrosine-protein kinase STYK1) activates Becn1 [PhosphoSite, REACH, SIGNOR, iPTMnet; PMID 31696776]
Tnfaip3 (Tumor necrosis factor alpha-induced protein 3) inhibits Becn1 [SPIKE; PMID 20501938]
Tp63 (Tumor protein 63) acts on Becn1 [ARN; PMID 22356768]
Traf6 (TNF receptor-associated factor 6) activates Becn1 [SPIKE; PMID 20501938]
Ulk2 (Serine/threonine-protein kinase ULK2) acts on Becn1 [PhosphoSite, REACH; PMID 23685627]
Usp10 (Ubiquitin carboxyl-terminal hydrolase 10) activates Becn1 [SIGNOR; PMID 21962518]
Usp13 (Ubiquitin carboxyl-terminal hydrolase 13) activates Becn1 [SIGNOR; PMID 21962518]
Rela (Transcription factor p65) induces transcription of Becn1 [ExTRI, NTNU.Curated; PMID 19289499, 19458474]
Acss2 (Acetyl-coenzyme A synthetase, cytoplasmic) induces transcription of Becn1 [SIGNOR; PMID 28552616]
Adnp (Activity-dependent neuroprotector homeobox protein) induces transcription of Becn1 [SIGNOR; PMID 24365867]
Atf3 (Cyclic AMP-dependent transcription factor ATF-3) represses transcription of Becn1 [ExTRI, NTNU.Curated; PMID 24550138]
Jun (Transcription factor Jun) induces transcription of Becn1 [ExTRI, TRRUST, DoRothEA confidence D; PMID 19060920]
Relb (Transcription factor RelB) induces transcription of Becn1 [ExTRI, NTNU.Curated; PMID 24316970]
Tfeb induces transcription of Becn1 [SIGNOR; PMID 28552616]
Phosphorylation at Ser14 by Ulk1 [PhosphoSite, REACH, Sparser; PMID 23685627, 24191236, 24370004, 24834848, 24848530, 25026281, 25026296, 25373623, 25484070, 25545884, 25891078, 25982797, 26008601, 26108642, 26390974, 26546165, 26921696, 28238651, 28301741, 29233870, 29233871, 29371398, 29734735, 29867359, 30292171, 31307584, 31634675, 31781334, 32033142, 32518187, 32681102, 32974004, 34204202, 35053316]; Ulk2 [PhosphoSite, REACH; PMID 23685627]; Ulk1 [PhosphoSite]
Phosphorylation at Ser29 by Ulk1 [PhosphoSite, REACH, RLIMS-P, Sparser; PMID 29313410, 29371398, 30767700, 31191364, 31208283, 32516305, 34204202, 35053316]; Ulk2 [PhosphoSite]
Phosphorylation at Ser88 by Mapkapk2 [PhosphoSite, REACH, RLIMS-P, SIGNOR, Sparser; PMID 25693418, 26546165, 29371398, 30767700, 31877888]; Mapkapk3 [PhosphoSite, REACH, RLIMS-P, SIGNOR, Sparser; PMID 25693418, 26546165, 30767700, 31877888]; Dapk3 [PhosphoSite, REACH, Sparser; PMID 26994142, 33425768]; Styk1 [PhosphoSite, REACH, SIGNOR; PMID 31696776]; Chek2 [PhosphoSite, REACH, SIGNOR; PMID 32187724]; Prkaa1 [PhosphoSite, Sparser; PMID 30057310]; Camk2a [PhosphoSite]
Phosphorylation at Ser91 by Chek2 [PhosphoSite, REACH, SIGNOR; PMID 32187724]; Prkaa2 [PhosphoSite, REACH; PMID 28825851]; Prkaa1 [PhosphoSite, Sparser; PMID 30057310]; Styk1 [PhosphoSite]; Camk2a [PhosphoSite]
Phosphorylation at Ser94 by Ulk1 [PhosphoSite, REACH; PMID 28238651, 30397185]; Prkaa2 [PhosphoSite]; Prkaa1 [PhosphoSite]; Camk2a [PhosphoSite]
Phosphorylation at Thr117 by Dapk1 [SIGNOR; PMID 19180116, 19395874]; Rock1 [SIGNOR; PMID 23877263]
Phosphorylation at Tyr231 by Egfr [PhosphoSite, REACH, Sparser; PMID 26071895, 26546165, 26692106, 29152075, 30370269, 34204202]
Phosphorylation at Ser339 by Ulk1 [PhosphoSite]
Phosphorylation at Ser410 by Csnk1g2 [PhosphoSite]
Binding partners, no direction known: Afg3l2 [SPIKE; PMID 20562859]; Dzip3 [SPIKE; PMID 20562859]; Gabarapl1 [ELM, HINT; PMID 30767700]; Grb2 [HINT, IntAct; PMID 38182563, 32814053]; Gspt1 [SPIKE; PMID 20562859]; Htt [HINT, IntAct; PMID 28445460, 32814053]; Itpr1 [HINT, InnateDB; PMID 19325567, 22082873]; Ptov1 [SPIKE; PMID 20562859]; Rubcnl [HINT, SPIKE; PMID 20562859, 33961781]; Seh1l [SPIKE; PMID 20562859]; Sgf29 [HINT, HuRI, IntAct; PMID 33961781, 32296183]; Slc27a4 [SPIKE; PMID 20562859]; Smc1a [SPIKE; PMID 20562859]; Smc3 [SPIKE; PMID 20562859]; Tab3 [IntAct, Lit-BM-17; PMID 22081109, 21976705]; Tbc1d7 [SPIKE; PMID 20562859]; Trabd [SPIKE; PMID 20562859]; Trp53bp2 [SPIKE; PMID 20562859]; Tsc1 [HINT, SPIKE; PMID 20562859]; Washc1 [HINT, Lit-BM-17; PMID 23974797, 24980959]; Xpo1 [HPRD, SPIKE; PMID 11309306, 16713569]